(R)-pantothenate biosynthesis in Flavilitoribacter nigricans DSM 23189 = NBRC 102662

Class: Cofactor biosynthesis. Proteins placed by automatic annotation (unreviewed entries).

Sub-pathway: (R)-pantoate from 3-methyl-2-oxobutanoate
Step 1 of 2: 3-methyl-2-oxobutanoate hydroxymethyltransferase (EC 2.1.2.11). Genes: panB (CRP01_31290, A0A2D0N3F8)
  (6R)-5,10-methylene-5,6,7,8-tetrahydrofolate + 3-methyl-2-oxobutanoate + H2O = 2-dehydropantoate + (6S)-5,6,7,8-tetrahydrofolate [RHEA:11824]

Sub-pathway: beta-alanine from L-aspartate
Step 1 of 1: aspartate 1-decarboxylase (EC 4.1.1.11). Genes: panD (CRP01_28575, A0A2D0N3C0)
  L-aspartate + H(+) = beta-alanine + CO2 [RHEA:19497]

Sub-pathway: (R)-pantothenate from (R)-pantoate and beta-alanine
Step 1 of 1: pantoate--beta-alanine ligase (AMP-forming) (EC 6.3.2.1). Genes: panC (CRP01_27685, A0A2D0N498)
  (R)-pantoate + beta-alanine + ATP = (R)-pantothenate + AMP + diphosphate + H(+) [RHEA:10912]
